Salmonella enterica subsp. enterica serovar Enteritidis str. SA19970769

Carbohydrate-active enzymes of this genome, by CAZy family (locus or protein name [GenBank protein]).
Taxonomy ID: 1412474
Lineage: cellular organisms; Bacteria; Pseudomonadati; Pseudomonadota; Gammaproteobacteria; Enterobacterales; Enterobacteriaceae; Salmonella; Salmonella enterica; Salmonella enterica subsp. enterica; Salmonella enterica subsp. enterica serovar Enteritidis
Glycoside Hydrolases (GH) in 47 proteins; GlycosylTransferases (GT) in 43 proteins; Carbohydrate Esterases (CE) in 3 proteins; Carbohydrate-Binding Modules (CBM) in 12 proteins

GH1 (2): AU52_21040 [AHP34543.1]; AU52_16900 [AHP33843.1]
GH3 (2): AU52_10675 [AHP32805.1]; AU52_12560 [AHP33127.1]
GH4 (2): AU52_23930 [AHP35000.1]; AU52_10010 [AHP32692.1]
GH8 (1): AU52_20105 [AHP34385.1]
GH13 (4): AU52_24665 [AHP35129.1]; AU52_20400 (MalS) [AHP34435.1]; AU52_06085 [AHP32019.1]; AU52_08690 [AHP32457.1]
GH18+CBM5 (1): AU52_00095 [AHP31027.1]
GH19 (2): AU52_11300 [AHP32911.1]; AU52_06735 (fragment) [AHP32131.1]
GH19+CBM73 (1): AU52_01360 [AHP31244.1]
GH23 (5): AU52_14865 [AHP33494.1]; AU52_15905 [AHP33666.1]; AU52_07185 (EmtA) [AHP32203.1]; AU52_25465 [AHP35247.1]; AU52_17280 (MltC) [AHP33904.1]
GH23+CBM50+CBM50 (1): AU52_01495 (MltD) [AHP31265.1]
GH24 (2): AU52_20025 (fragment) [AHP34374.1]; AU52_06645 [AHP32117.1]
GH31 (3): AU52_20870 [AHP34521.1]; AU52_22400 [AHP34752.1]; AU52_00230 [AHP31050.1]
GH33 (1): AU52_10425 [AHP32765.1]
GH37 (2): AU52_20015 (TreF) [AHP34372.1]; AU52_07200 (TreA) [AHP32206.1]
GH43 (1): AU52_00875 [AHP31158.1]
GH73 (2): AU52_20390 [AHP34434.1]; AU52_10830 (FlgJ) [AHP32833.1]
GH77 (1): AU52_19540 (MalQ) [AHP34285.1]
GH102 (1): AU52_16540 (MltA) [AHP33781.1]
GH103 (1): AU52_15645 [AHP33619.1]
GH105 (1): AU52_06370 [AHP32066.1]
GH108 (2): AU52_00085 [AHP31025.1]; AU52_08150 [AHP32359.1]
GH127 (1): AU52_20480 [AHP34450.1]
GH186 (2): AU52_11010 (MdoG) [AHP32864.1]; AU52_08335 (MdoD) [AHP32392.1]
GHnc (1): AU52_21160 [AHP34562.1]
GT1 (1): AU52_15305 [AHP33567.1]
GT2 (10): AU52_03010 [AHP31528.1]; AU52_12265 [AHP33074.1]; AU52_12125 [AHP33047.1]; AU52_13235 [AHP33241.1]; AU52_12135 [AHP33049.1]; AU52_20115 (BcsA) [AHP34387.1]; AU52_20650 [AHP34480.1]; AU52_11005 [AHP32863.1]; AU52_12285 [AHP33078.1]; AU52_13805 (short fragment) [AHP33333.1]
GT4 (6): AU52_20685 [AHP34487.1]; AU52_12130 [AHP33048.1]; AU52_12210 [AHP33063.1]; AU52_20710 [AHP34492.1]; AU52_12240 [AHP33069.1]; AU52_20725 [AHP34495.1]
GT5 (1): AU52_19645 (GlgA) [AHP34306.1]
GT8 (2): AU52_20700 [AHP34490.1]; AU52_20705 [AHP34491.1]
GT9 (3): AU52_20670 [AHP34484.1]; AU52_20675 [AHP34485.1]; AU52_20730 [AHP34496.1]
GT19 (1): AU52_01340 (LpxB) [AHP31240.1]
GT20 (1): AU52_06275 [AHP32050.1]
GT26 (1): AU52_21870 [AHP34676.1]
GT28 (1): AU52_00755 (MurG) [AHP31137.1]
GT30 (1): AU52_20735 [AHP34497.1]
GT35 (2): AU52_19640 [AHP34305.1]; AU52_19545 [AHP34286.1]
GT51 (4): AU52_14650 [AHP33458.1]; AU52_19425 (MrcA) [AHP34265.1]; AU52_01125 (MrcB) [AHP31200.1]; AU52_18470 (MtgA) [AHP34107.1]
GT56 (1): AU52_21860 [AHP34674.1]
GT73 (1): AU52_20690 [AHP34488.1]
GT83 (1): AU52_13250 (ArnT) [AHP33244.1]
GT119 (2): AU52_00750 [AHP31136.1]; AU52_03425 [AHP31600.1]
GT120 (1): AU52_21865 [AHP34675.1]
GT121 (1): AU52_20680 [AHP34486.1]
GTnc (2): AU52_12275 [AHP33076.1]; AU52_23205 [AHP34882.1]
CE8 (1): AU52_04210 [AHP31719.1]
CE9 (1): AU52_03675 (NagA) [AHP31635.1]
CE11 (1): AU52_00785 (LpxC) [AHP31143.1]
CBM34+GH13 (1): AU52_25685 [AMJ27416.1]
CBM48+GH13 (4): AU52_08685 [AHP32456.1]; AU52_08695 [AHP32458.1]; AU52_19655 [AHP34308.1]; AU52_19660 [AHP34309.1]
CBM50 (4): AU52_16825 [AHP33829.1]; AU52_06480 [AHP32087.1]; AU52_16150 (NlpD) [AHP33712.1]; AU52_15425 [AHP33587.1]